Organism: Exobacillus caeni. Proteins placed by automatic annotation (unreviewed entries).

Sub-pathway: D-ribose 5-phosphate from beta-D-ribopyranose
Step 1 of 2: D-ribose pyranase (EC 5.4.99.62). Genes: rbsD (FCL54_04415, A0A5R9F3X2)
  beta-D-ribopyranose = beta-D-ribofuranose [RHEA:25432]
Step 2 of 2: ribokinase (EC 2.7.1.15). Genes: rbsK (FCL54_17075, A0A5R9F3D6), rbsK (FCL54_04390, A0A5R9F482)
  D-ribose + ATP = D-ribose 5-phosphate + ADP + H(+) [RHEA:13697]

Pathway: D-ribose degradation (carbohydrate metabolism) in Exobacillus caeni.
